Organism: Tarenaya hassleriana
Source: MapMan bin assignment (PLAZA 5.0)

Genes assigned to this bin (1):
- THA.LOC104821203

MapMan bin: RNA processing > organelle machinery > post-transcriptional gene expression regulation > plastidial mRNA processing factor (DG1)
Identifier: 16.11.5.11
Parent bin: RNA processing > organelle machinery > post-transcriptional gene expression regulation
